A KEGG organism pathway
Organism: Baekduia soli (Prokaryotes > Bacteria > Actinomycetota > Baekduia)
Derived from the reference map by orthology, which does not show that the pathway is active here.

Reaction sequence 1:
(1) Chorismate => Anthranilate. Chorismate + Ammonia <=> Anthranilate + Pyruvate + H2O (R00985, EC 4.1.3.27). Catalysed by anthranilate synthase component I: FSW04_19965; anthranilate synthase component II: FSW04_19960. Alternatively: Chorismate + L-Glutamine <=> Anthranilate + Pyruvate + L-Glutamate (R00986, EC 4.1.3.27). Catalysed by anthranilate synthase component I: FSW04_19965; anthranilate synthase component II: FSW04_19960.
(2) Anthranilate <=> N-(5-Phospho-D-ribosyl)anthranilate. N-(5-Phospho-D-ribosyl)anthranilate + Diphosphate <=> Anthranilate + 5-Phospho-alpha-D-ribose 1-diphosphate (R01073, EC 2.4.2.18). Catalysed by anthranilate phosphoribosyltransferase: trpD (FSW04_19955).
(3) N-(5-Phospho-D-ribosyl)anthranilate <=> 1-(2-Carboxyphenylamino)-1-deoxy-D-ribulose 5-phosphate (R03509, EC 5.3.1.24). Catalysed by phosphoribosylanthranilate isomerase: FSW04_19940.
(4) 1-(2-Carboxyphenylamino)-1-deoxy-D-ribulose 5-phosphate <=> Indoleglycerol phosphate. 1-(2-Carboxyphenylamino)-1-deoxy-D-ribulose 5-phosphate <=> Indoleglycerol phosphate + CO2 + H2O (R03508, EC 4.1.1.48). Catalysed by indole-3-glycerol phosphate synthase: trpC (FSW04_19950).
(5) Indoleglycerol phosphate <=> L-Tryptophan. L-Serine + Indoleglycerol phosphate <=> L-Tryptophan + D-Glyceraldehyde 3-phosphate + H2O (R02722, EC 4.2.1.20). Catalysed by tryptophan synthase alpha chain: FSW04_19925; tryptophan synthase beta chain: trpB (FSW04_19935); tryptophan synthase beta chain: FSW04_24830.

Reaction sequence 2 (genes listed for only part of it):
(1) Phosphoenolpyruvate + D-Erythrose 4-phosphate => 2-Dehydro-3-deoxy-D-arabino-heptonate 7-phosphate. Phosphoenolpyruvate + D-Erythrose 4-phosphate + H2O <=> 2-Dehydro-3-deoxy-D-arabino-heptonate 7-phosphate + Orthophosphate (R01826, EC 2.5.1.54). Catalysed by 3-deoxy-7-phosphoheptulonate synthase: FSW04_00255; 3-deoxy-7-phosphoheptulonate synthase: aroF (FSW04_14285).
(2) 2-Dehydro-3-deoxy-D-arabino-heptonate 7-phosphate => 3-Dehydroquinate. 2-Dehydro-3-deoxy-D-arabino-heptonate 7-phosphate <=> 3-Dehydroquinate + Orthophosphate (R03083, EC 4.2.3.4). Catalysed by shikimate kinase / 3-dehydroquinate synthase: FSW04_18550.
(3) 3-Dehydroquinate <=> 3-Dehydroshikimate. 3-Dehydroquinate <=> 3-Dehydroshikimate + H2O (R03084, EC 4.2.1.10). Catalysed by 3-dehydroquinate dehydratase II: FSW04_18545, FSW04_20495.
(4) 3-Dehydroshikimate <=> Shikimate. Reaction R02413. No gene is listed for this step.
(5) Shikimate => Shikimate 3-phosphate. ATP + Shikimate <=> ADP + Shikimate 3-phosphate (R02412, EC 2.7.1.71). Catalysed by shikimate kinase / 3-dehydroquinate synthase: FSW04_18550.
(6) Shikimate 3-phosphate <=> 5-O-(1-Carboxyvinyl)-3-phosphoshikimate. Phosphoenolpyruvate + Shikimate 3-phosphate <=> Orthophosphate + 5-O-(1-Carboxyvinyl)-3-phosphoshikimate (R03460, EC 2.5.1.19). Catalysed by 3-phosphoshikimate 1-carboxyvinyltransferase: aroA (FSW04_14295).
(7) 5-O-(1-Carboxyvinyl)-3-phosphoshikimate => Chorismate. 5-O-(1-Carboxyvinyl)-3-phosphoshikimate <=> Chorismate + Orthophosphate (R01714, EC 4.2.3.5). Catalysed by chorismate synthase: aroC (FSW04_18555).

Reaction sequence 3:
(1) Chorismate <=> Prephenate (R01715, EC 5.4.99.5). Catalysed by chorismate mutase: aroH (FSW04_14275).
(2) Prephenate => Phenylpyruvate. Prephenate <=> Phenylpyruvate + H2O + CO2 (R01373, EC 4.2.1.51). Catalysed by prephenate dehydratase: pheA (FSW04_03865).
(3) Phenylpyruvate <=> L-Phenylalanine. L-Phenylalanine + 2-Oxoglutarate <=> Phenylpyruvate + L-Glutamate (R00694, EC 2.6.1.1, 2.6.1.9). Catalysed by aspartate aminotransferase: FSW04_20870; histidinol-phosphate aminotransferase: FSW04_23565, FSW04_05145, FSW04_14280.

Reaction sequence 4:
(1) Chorismate <=> Prephenate. Reaction R01715 (aroH), as in step 1 of reaction sequence 3.
(2) Prephenate <=> 3-(4-Hydroxyphenyl)pyruvate. Prephenate + NAD+ <=> 3-(4-Hydroxyphenyl)pyruvate + CO2 + NADH + H+ (R01728, EC 1.3.1.12). Catalysed by prephenate dehydrogenase: FSW04_14290.
(3) 3-(4-Hydroxyphenyl)pyruvate <=> L-Tyrosine. L-Tyrosine + 2-Oxoglutarate <=> 3-(4-Hydroxyphenyl)pyruvate + L-Glutamate (R00734, EC 2.6.1.1, 2.6.1.9). Catalysed by aspartate aminotransferase: FSW04_20870; histidinol-phosphate aminotransferase: FSW04_23565, FSW04_05145, FSW04_14280.

Further reactions:
- L-Arogenate => L-Phenylalanine. L-Arogenate <=> L-Phenylalanine + H2O + CO2 (R00691, EC 4.2.1.51). Catalysed by prephenate dehydratase: pheA.
- Indoleglycerol phosphate <=> Indole. Indoleglycerol phosphate <=> Indole + D-Glyceraldehyde 3-phosphate (R02340, EC 4.2.1.20). Catalysed by tryptophan synthase alpha chain: FSW04_19925; tryptophan synthase beta chain: trpB; tryptophan synthase beta chain: FSW04_24830.
- Indole => L-Tryptophan. L-Serine + Indole <=> L-Tryptophan + H2O (R00674, EC 4.2.1.20). Catalysed by tryptophan synthase alpha chain: FSW04_19925; tryptophan synthase beta chain: trpB; tryptophan synthase beta chain: FSW04_24830.
- L-Phenylalanine => L-Tyrosine. Tetrahydrobiopterin + L-Phenylalanine + Oxygen <=> Dihydrobiopterin + L-Tyrosine + H2O (R01795, EC 1.14.16.1). Catalysed by phenylalanine-4-hydroxylase: FSW04_11790.

Name of this pathway: Phenylalanine, tyrosine and tryptophan biosynthesis - Baekduia soli
KEGG pathway bsol00400
Class: Metabolism > Amino acid metabolism

Modules complete in this genome:
- Tryptophan biosynthesis, chorismate => tryptophan (M00023)
